Glycosylphosphatidylinositol-anchor biosynthesis in Amycolatopsis alba DSM 44262

Class: Glycolipid biosynthesis. Proteins placed by automatic annotation (unreviewed entries).

Other members. Genes: CFP75_03795 (A0A229S5M5)
